One subsystem of EMBL GEMs Micromonospora purpureochromogenes DSM 43821, a genome-scale metabolic model of Micromonospora purpureochromogenes DSM 43821: 11 reactions and 1 gene.
The model file names no subsystems; reactions are grouped by the subsystem or pathway that their identifiers have in BiGG, VMH, KEGG or MetaCyc, so a group may be only a fragment of its pathway.

reaction | equation | compartment | EC | gene rule | PMID
Ketogluconate transport via diffusion  extracellular to periplasm | 2-Dehydro-D-gluconate [extracellular space] ⇌ 2-Dehydro-D-gluconate [periplasm] | several | - | - | -
4-hydroxybenzaldehyde transport via diffusion (extracellular to periplasm) | 4-Hydroxybenzaldehyde [extracellular space] ⇌ 4-Hydroxybenzaldehyde [periplasm] | several | - | - | -
4-Hydroxybenzoate transport (extracellular) | 4-Hydroxybenzoate [extracellular space] ⇌ 4-Hydroxybenzoate [periplasm] | several | - | - | -
Adenosine transport via diffusion (extracellular to periplasm) | Adenosine [extracellular space] ⇌ Adenosine [periplasm] | several | - | - | -
Arsenate transporter (extracellular to periplasm) | Arsenate [extracellular space] ⇌ Arsenate [periplasm] | several | - | - | -
Deoxyadenosine transport via diffusion (extracellular to periplasm) | Deoxyadenosine [extracellular space] ⇌ Deoxyadenosine [periplasm] | several | - | - | -
4-hydroxyphenylacetate transport via diffusion (extracellular to periplasm) | 4-Hydroxyphenylacetate [extracellular space] ⇌ 4-Hydroxyphenylacetate [periplasm] | several | - | WP_088962079.1 | -
Inosine transport via diffusion (extracellular to periplasm) | Inosine [extracellular space] ⇌ Inosine [periplasm] | several | - | - | -
Maltohexaose transport via diffusion (extracellular to periplasm) irreversible | Maltohexaose [extracellular space] → Maltohexaose [periplasm] | several | - | - | -
Protoheme transport irreversible out via diffusion (periplasm to extracellular) | Protoheme [periplasm] → Protoheme [extracellular space] | several | - | - | -
Toluene  outer membrane porin transport | Toluene [extracellular space] ⇌ Toluene [periplasm] | several | - | - | -

Subsystem: Transport, Outer Membrane